Ubiquinone and other terpenoid-quinone biosynthesis - Immundisolibacter cernigliae
KEGG pathway gbi00130
Organism: Immundisolibacter cernigliae (Prokaryotes > Bacteria > other Gammaproteobacteria > Immundisolibacter)
Derived from the reference map by orthology, which does not show that the pathway is active here.
Class: Metabolism > Metabolism of cofactors and vitamins

[Ubiquinone biosynthesis, prokaryotes, chorismate (+ polyprenyl-PP) => ubiquinol (module M00117, partly present)]
1. Chorismate <=> 4-Hydroxybenzoate. 4-Hydroxybenzoate + Pyruvate <=> Chorismate (R01302, EC 4.1.3.40). Catalysed by chorismate lyase / 3-hydroxybenzoate synthase: PG2T_05055.
2. 4-Hydroxybenzoate + all-trans-Polyprenyl diphosphate => 4-Hydroxy-3-polyprenylbenzoate. all-trans-Polyprenyl diphosphate + 4-Hydroxybenzoate <=> 4-Hydroxy-3-polyprenylbenzoate + Diphosphate (R05000, EC 2.5.1.39). Catalysed by 4-hydroxybenzoate polyprenyltransferase: ubiA (PG2T_07705).
3. 4-Hydroxy-3-polyprenylbenzoate => 2-Polyprenylphenol. 2-Polyprenylphenol + CO2 <=> 4-Hydroxy-3-polyprenylbenzoate (R04985, EC 4.1.1.98). Catalysed by 4-hydroxy-3-polyprenylbenzoate decarboxylase: PG2T_07700.
4. 2-Polyprenylphenol => 2-Polyprenyl-6-hydroxyphenol. 2-Polyprenylphenol + NADPH + H+ + Oxygen <=> 2-Polyprenyl-6-hydroxyphenol + NADP+ + H2O (R08768, EC 1.14.13.240). Catalysed by 2-polyprenylphenol 6-hydroxylase: PG2T_10425.
5. 2-Polyprenyl-6-hydroxyphenol => 2-Polyprenyl-6-methoxyphenol. 2-Polyprenyl-6-hydroxyphenol + S-Adenosyl-L-methionine <=> 2-Polyprenyl-6-methoxyphenol + S-Adenosyl-L-homocysteine (R08769, EC 2.1.1.222). Catalysed by 2-polyprenyl-6-hydroxyphenyl methylase / 3-demethylubiquinone-9 3-methyltransferase: PG2T_04740.
6. 2-Polyprenyl-6-methoxyphenol => 2-Methoxy-6-all-trans-polyprenyl-1,4-benzoquinol. 2-Polyprenyl-6-methoxyphenol + Oxygen <=> 2-Methoxy-6-all-trans-polyprenyl-1,4-benzoquinol + H2O (R12658, EC 1.14.13.-). Catalysed by 2-octaprenyl-6-methoxyphenol hydroxylase: PG2T_10420.
7. 2-Methoxy-6-all-trans-polyprenyl-1,4-benzoquinol => 5-Methoxy-2-methyl-3-(all-trans-polyprenyl)benzene-1,4-diol. S-Adenosyl-L-methionine + 2-Methoxy-6-all-trans-polyprenyl-1,4-benzoquinol <=> S-Adenosyl-L-homocysteine + 5-Methoxy-2-methyl-3-(all-trans-polyprenyl)benzene-1,4-diol (R09737, EC 2.1.1.201). Catalysed by demethylmenaquinone methyltransferase / 2-methoxy-6-polyprenyl-1,4-benzoquinol methylase: ubiE (PG2T_00760).
8. 5-Methoxy-2-methyl-3-(all-trans-polyprenyl)benzene-1,4-diol => 3-Demethylubiquinol. 5-Methoxy-2-methyl-3-(all-trans-polyprenyl)benzene-1,4-diol + Reduced acceptor + Oxygen <=> 3-Demethylubiquinol + Acceptor + H2O (R12067, EC 1.14.99.60). Catalysed by 3-demethoxyubiquinol 3-hydroxylase: PG2T_07085.
9. 3-Demethylubiquinol => Ubiquinol. S-Adenosyl-L-methionine + 3-Demethylubiquinol <=> S-Adenosyl-L-homocysteine + Ubiquinol (R12657, EC 2.1.1.64). Catalysed by 2-polyprenyl-6-hydroxyphenyl methylase / 3-demethylubiquinone-9 3-methyltransferase: PG2T_04740.

[Further reactions]
  1,4-Dihydroxy-2-naphthoyl-CoA => 1,4-Dihydroxy-2-naphthoate. 1,4-Dihydroxy-2-naphthoyl-CoA + H2O <=> 1,4-Dihydroxy-2-naphthoate + CoA (R07262, EC 3.1.2.28). Catalysed by 1,4-dihydroxy-2-naphthoyl-CoA hydrolase: PG2T_11035.
  Demethylmenaquinol => Menaquinol. Demethylmenaquinol + S-Adenosyl-L-methionine <=> Menaquinol + S-Adenosyl-L-homocysteine (R09736, EC 2.1.1.163). Catalysed by demethylmenaquinone methyltransferase / 2-methoxy-6-polyprenyl-1,4-benzoquinol methylase: ubiE.
  Links 2-Polyprenyl-3-methyl-6-methoxy-1,4-benzoquinone and 2-Polyprenyl-3-methyl-5-hydroxy-6-methoxy-1,4-benzoquinone. 2-Polyprenyl-3-methyl-6-methoxy-1,4-benzoquinone + Reduced acceptor + Oxygen <=> 2-Polyprenyl-3-methyl-5-hydroxy-6-methoxy-1,4-benzoquinone + Acceptor + H2O (R08775, EC 1.14.13.-). Catalysed by 3-demethoxyubiquinol 3-hydroxylase: PG2T_07085.
  2-Polyprenyl-6-methoxyphenol + Oxygen <=> 2-Polyprenyl-6-methoxy-1,4-benzoquinone + H2O (R08773, EC 1.14.13.-). Catalysed by 2-octaprenyl-6-methoxyphenol hydroxylase: PG2T_10420.
  2-Polyprenyl-6-methoxy-1,4-benzoquinone + S-Adenosyl-L-methionine <=> 2-Polyprenyl-3-methyl-6-methoxy-1,4-benzoquinone + S-Adenosyl-L-homocysteine (R08774). Catalysed by demethylmenaquinone methyltransferase / 2-methoxy-6-polyprenyl-1,4-benzoquinol methylase: ubiE.
